aldoxime degradation

Organism: Oryza sativa japonica Nipponbare
Source: RiceCyc 3.0 (computationally predicted pathway/genome database)

Identifier: P345-PWY
Synonyms: aldoxime metabolism
Pathway class: Aromatic compounds
Expected taxonomic range: Proteobacteria
Evidence: computational

Steps:
1. E-pyridine-3-aldoxime => 3-cyanopyridine + H2O (EC 4.2.1.-; R312-RXN)
   no enzyme is linked to this step in the database
2. 3-cyanopyridine + H2O => nicotinamide (EC 4.2.1.84; R313-RXN)
   no enzyme is linked to this step in the database
3. nicotinamide + H2O => ammonia + nicotinate (EC 3.5.1.4; R314-RXN)
   enzyme: amidase, putative, encoded by LOC_Os06g16030.1 (LOC_OS06G16030.1), LOC_Os04g10640.1 (LOC_OS04G10640.1), LOC_Os01g02500.1 (LOC_OS01G02500.1)
   enzyme: glutamyl-tRNA(Gln) amidotransferase, encoded by LOC_Os04g01250.1 (LOC_OS04G01250.1), LOC_Os02g51810.1 (LOC_OS02G51810.1), LOC_Os11g33090.1 (LOC_OS11G33090.1)
   enzyme: amidase, encoded by LOC_Os04g02754.1 (LOC_OS04G02754.1), LOC_Os04g02780.1 (LOC_OS04G02780.1)
   enzyme: amidase, putative, expressed, encoded by LOC_Os04g10410.1 (LOC_OS04G10410.1), LOC_Os04g10460.1 (LOC_OS04G10460.1), LOC_Os04g10530.1 (LOC_OS04G10530.1), LOC_Os10g06710.1 (LOC_OS10G06710.1)
   enzyme: glutamyl-tRNA, putative, expressed, encoded by LOC_Os04g10434.1 (LOC_OS04G10434.1), LOC_Os04g55050.1 (LOC_OS04G55050.1), LOC_Os12g07150.1 (LOC_OS12G07150.1)
   enzyme: glutamyl-tRNA, putative, encoded by LOC_Os04g10569.1 (LOC_OS04G10569.1)
   enzyme: expressed protein, encoded by LOC_Os03g30290.1 (LOC_OS03G30290.1)
   enzyme: toc64, putative, expressed, encoded by LOC_Os03g50010.1 (LOC_OS03G50010.1)
   enzyme: N-acylethanolamine amidohydrolase, putative, expressed, encoded by LOC_Os11g06900.1 (LOC_OS11G06900.1)

Genes (19): LOC_Os06g16030.1, LOC_Os04g01250.1, LOC_Os04g02754.1, LOC_Os04g02780.1, LOC_Os04g10410.1, LOC_Os04g10434.1, LOC_Os04g10460.1, LOC_Os04g10530.1, LOC_Os04g10569.1, LOC_Os04g10640.1, LOC_Os04g55050.1, LOC_Os03g30290.1, LOC_Os03g50010.1, LOC_Os02g51810.1, LOC_Os01g02500.1, LOC_Os12g07150.1, LOC_Os11g06900.1, LOC_Os11g33090.1, LOC_Os10g06710.1
